Pathway: Nicotinate and nicotinamide metabolism - Gossypium hirsutum (upland cotton)
KEGG pathway ghi00760
Organism: Gossypium hirsutum (upland cotton) (Eukaryotes > Plants > Eudicots > Mallow family)
The steps and any description are KEGG's general ones. This genome's genes are matched to them by orthology.
Class: Metabolism > Metabolism of cofactors and vitamins

## NAD biosynthesis, aspartate => quinolinate => NAD (module M00115, complete in this genome)
(1) L-Aspartate => Iminoaspartate. L-Aspartate + Oxygen <=> Iminoaspartate + Hydrogen peroxide (R00481, EC 1.4.3.16). Catalysed by L-aspartate oxidase: 107926544, 107942329.
(2) Iminoaspartate => Quinolinate. Quinolinate + 2 H2O + Orthophosphate <=> Iminoaspartate + Glycerone phosphate (R04292, EC 2.5.1.72). Catalysed by quinolinate synthase: 107926686, 121219344.
(3) Quinolinate => Nicotinate D-ribonucleotide. Nicotinate D-ribonucleotide + Diphosphate + CO2 <=> Quinolinate + 5-Phospho-alpha-D-ribose 1-diphosphate (R03348, EC 2.4.2.19). Catalysed by nicotinate-nucleotide pyrophosphorylase (carboxylating): 107922492, 121216993.
(4) Nicotinate D-ribonucleotide <=> Deamino-NAD+. ATP + Nicotinate D-ribonucleotide <=> Diphosphate + Deamino-NAD+ (R03005, EC 2.7.7.1, 2.7.7.18). Catalysed by nicotinamide mononucleotide adenylyltransferase: 107919483, 107926140.
(5) Deamino-NAD+ => NAD+. ATP + Deamino-NAD+ + L-Glutamine + H2O <=> AMP + Diphosphate + NAD+ + L-Glutamate (R00257, EC 6.3.5.1). Catalysed by NAD+ synthase (glutamine-hydrolysing): 107911417, 107946869.

## Further reactions
* Nicotinate D-ribonucleotide <=> Nicotinate. Nicotinate D-ribonucleotide + Diphosphate + ADP + Orthophosphate <=> Nicotinate + 5-Phospho-alpha-D-ribose 1-diphosphate + ATP + H2O + H+ (R01724, EC 6.3.4.21). Catalysed by nicotinate phosphoribosyltransferase: 107913236, 107925136, 107945714, 121209850.
* Nicotinate D-ribonucleotide => Nicotinate D-ribonucleoside. Nicotinate D-ribonucleotide + H2O <=> Nicotinate D-ribonucleoside + Orthophosphate (R03346, EC 3.1.3.5). Catalysed by 5'/3'-nucleotidase: 107888860, 107891934, 107891936, 107897011, 107897726, 107901102, 107916387, 107933625, 107937248, 121208598.
* Nicotinate D-ribonucleoside => Nicotinate. Nicotinate D-ribonucleoside + H2O <=> Nicotinate + D-Ribose (R10046, EC 3.2.2.3). Catalysed by uridine nucleosidase: 107889551, 107899602, 107908702, 107948468, 107948972, 121216165.
* Deamino-NAD+ => Nicotinate D-ribonucleotide. Deamino-NAD+ + H2O <=> AMP + Nicotinate D-ribonucleotide (R03004, EC 3.6.1.22, 3.6.1.9). Catalysed by ectonucleotide pyrophosphatase/phosphodiesterase family member 1/3: 107887253, 107901121, 107907144, 107937730; NAD+ diphosphatase: 107909221, 107942466, 107943216, 121220000; ADP-ribose/NAD+ diphosphatase: 107888820, 107901832, 107917891, 107918550, 107954984, 107960151, 107962116, 107963729, 121202924, 121213843.
* Nicotinamide => Nicotinate. Nicotinamide + H2O <=> Nicotinate + Ammonia (R01268, EC 3.5.1.19). Catalysed by nicotinamidase: 107913384, 107928947, 107943737, 107947380; nicotinamidase: 107886891, 107909030.
* NAD+ => Nicotinamide D-ribonucleotide. NAD+ + H2O <=> AMP + Nicotinamide D-ribonucleotide (R00103, EC 3.6.1.22, 3.6.1.9). Catalysed by ectonucleotide pyrophosphatase/phosphodiesterase family member 1/3: 107887253, 107901121, 107907144, 107937730; NAD+ diphosphatase: 107909221, 107942466, 107943216, 121220000; ADP-ribose/NAD+ diphosphatase: 107888820, 107901832, 107917891, 107918550, 107954984, 107960151, 107962116, 107963729, 121202924, 121213843.
* Nicotinamide D-ribonucleotide <=> NAD+. ATP + Nicotinamide D-ribonucleotide <=> Diphosphate + NAD+ (R00137, EC 2.7.7.1, 2.7.7.18). Catalysed by nicotinamide mononucleotide adenylyltransferase: 107919483, 107926140.
* NAD+ => NADP+. ATP + NAD+ <=> ADP + NADP+ (R00104, EC 2.7.1.23). Catalysed by NAD+ kinase: 107889323, 107891417, 107903980, 107906698, 107928043, 107939107, 107952111, 107959301, 121217852.
* NAD+ => Nicotinamide. NAD+ + Histone N6-acetyl-L-lysine + H2O <=> Nicotinamide + Histone-L-lysine + O-Acetyl-ADP-ribose + H+ (R10633, EC 2.3.1.286). Catalysed by NAD-dependent protein deacetylase/lipoamidase sirtuin 4: 107937151, 107959753; NAD-dependent protein deacetylase sirtuin 6: 107920273, 121212471.
* NAD+ => Nicotinamide. NAD+ + Protein N6-acetyl-L-lysine + H2O <=> Nicotinamide + Protein lysine + O-Acetyl-ADP-ribose + H+ (R10634, EC 2.3.1.286). Catalysed by NAD-dependent protein deacetylase/lipoamidase sirtuin 4: 107937151, 107959753; NAD-dependent protein deacetylase sirtuin 6: 107920273, 121212471.
* Nicotinamide D-ribonucleotide => Nicotinamide-beta-riboside. Nicotinamide D-ribonucleotide + H2O <=> Nicotinamide-beta-riboside + Orthophosphate (R02323, EC 3.1.3.5). Catalysed by 5'/3'-nucleotidase: 107888860, 107891934, 107891936, 107897011, 107897726, 107901102, 107916387, 107933625, 107937248, 121208598.
* Nicotinamide-beta-riboside => Nicotinamide. Nicotinamide-beta-riboside + H2O <=> Nicotinamide + D-Ribose (R01273, EC 3.2.2.3). Catalysed by uridine nucleosidase: 107889551, 107899602, 107908702, 107948468, 107948972, 121216165.

## Modules complete in this genome
* NAD biosynthesis, aspartate => quinolinate => NAD (M00115)
